Organism: Jatropha curcas

Inferred computationally, by protein orthology, from the curated rice pathway; names of forms and residue numbers follow that pathway's proteins.

Steps (the source gives no order; links and order are inferred where one step's product is used by another):

Reaction 1: expression of MYB15 homolog
Outputs: Homologues of MYB15 homolog
Compartment: nucleoplasm
Where:
  Homologues of MYB15 homolog = any of JcCA0293381.10, JcCB0272781.10, JcCB0779901.10, JcCB0185341.10, JcCA0153521.40, JcCB0107751.20, JcCB0028391.10, JcCA0153311.10, JcCB0136181.30, JcCB0086731.10
Next: step 2

Reaction 2: expression of CBF1 homolog
Outputs: CBF1 homolog
Compartment: nucleoplasm
Inhibitors (-): Homologues of MYB15 homolog
Where:
  CBF1 homolog = any of Homologues of CBF1 homolog, Homologues of DREB1G
  Homologues of CBF1 homolog = any of CBF1 homolog (JcCA0299151.10), CBF1 homolog (JcCB0822121.10), CBF1 homolog (JcCB0078701.10), CBF1 homolog (JcCB0140741.10)
  Homologues of DREB1G = any of DREB1G (JcCB0044821.10), DREB1G (JcCA0279061.10), DREB1G (JcCA0240721.10), DREB1G (JcCA0122821.10), DREB1G (JcCB0451681.10), DREB1G (JcCB0105091.10)
Next: step 4

Reaction 3: expression of LOS2 homolog
Outputs: LOS2 homolog (JcCB0149951.10)
Compartment: nucleoplasm
Next: step 4

Reaction 4: expression of ZAT10 homolog
Outputs: Homologues of ZAT10 homolog
Compartment: nucleoplasm
Inhibitors (-): CBF1 homolog | LOS2 homolog (JcCB0149951.10)
Where:
  Homologues of ZAT10 homolog = any of JcCA0305711.10, JcCB0968951.10, JcCA0066751.10

Reaction 5: expression of HVA1 homolog
Outputs: HVA1 homolog (JcCB0099801.10)
Compartment: vacuolar lumen

Reaction 6: expression of FR6
Outputs: Homologues of FR6
Compartment: nucleoplasm
Where:
  Homologues of FR6 = any of JcCA0289411.10, JcCA0149151.10

Participating genes (27): JcCA0066751.10, JcCA0122821.10, JcCA0149151.10, JcCA0153311.10, JcCA0153521.40, JcCA0240721.10, JcCA0279061.10, JcCA0289411.10, JcCA0293381.10, JcCA0299151.10, JcCA0305711.10, JcCB0028391.10, JcCB0044821.10, JcCB0078701.10, JcCB0086731.10, JcCB0099801.10, JcCB0105091.10, JcCB0107751.20, JcCB0136181.30, JcCB0140741.10, JcCB0149951.10, JcCB0185341.10, JcCB0272781.10, JcCB0451681.10, JcCB0779901.10, JcCB0822121.10, JcCB0968951.10

These steps make up the pathway: Response to cold temperature
Plant Reactome R-JCU-8879007; GO: response to cold (GO:0009409)

Part of: Responses to stimuli: abiotic stimuli and stresses